Glycosylphosphatidylinositol-anchor biosynthesis in Microbispora bryophytorum

Class: Glycolipid biosynthesis. Proteins placed by automatic annotation (unreviewed entries).

Other members. Genes: GCM10011574_48960 (A0A8H9H2K1), GCM10011574_62630 (A0A8H9H8H7)
